Protein homeostasis > ubiquitin-proteasome system > ubiquitin-fold protein conjugation > RUB/NEDD8 conjugation (neddylation)
Aegilops tauschii, MapMan bin assignment (PLAZA 5.0)

Identifier: 19.2.2.3
Parent bin: Protein homeostasis > ubiquitin-proteasome system > ubiquitin-fold protein conjugation
Child terms with annotated genes: Protein homeostasis > ubiquitin-proteasome system > ubiquitin-fold protein conjugation > RUB/NEDD8 conjugation (neddylation) > ubiquitin-fold protein (RUB) (5); Protein homeostasis > ubiquitin-proteasome system > ubiquitin-fold protein conjugation > RUB/NEDD8 conjugation (neddylation) > RUB activating E1 heterodimer (3); Protein homeostasis > ubiquitin-proteasome system > ubiquitin-fold protein conjugation > RUB/NEDD8 conjugation (neddylation) > RUB conjugation E2 protein (RCE1) (2); Protein homeostasis > ubiquitin-proteasome system > ubiquitin-fold protein conjugation > RUB/NEDD8 conjugation (neddylation) > RUB ligase E3 activities (3)

Protein homeostasis > ubiquitin-proteasome system > ubiquitin-fold protein conjugation > RUB/NEDD8 conjugation (neddylation) > ubiquitin-fold protein (RUB) (5):
AET7Gv20361200, AET5Gv20541100, AET1Gv20519900, AET1Gv20519300, AET6Gv20378700

Protein homeostasis > ubiquitin-proteasome system > ubiquitin-fold protein conjugation > RUB/NEDD8 conjugation (neddylation) > RUB activating E1 heterodimer (3):
- AET5Gv21105000
- AET5Gv20732900
- AET3Gv20423900

Protein homeostasis > ubiquitin-proteasome system > ubiquitin-fold protein conjugation > RUB/NEDD8 conjugation (neddylation) > RUB conjugation E2 protein (RCE1) (2):
AET5Gv20454000, AET6Gv20038300

Protein homeostasis > ubiquitin-proteasome system > ubiquitin-fold protein conjugation > RUB/NEDD8 conjugation (neddylation) > RUB ligase E3 activities (3):
- AET3Gv20000400
- AET5Gv20301500
- AET6Gv20694300
